Organism: Miscanthus sinensis
Source: MapMan bin assignment (PLAZA 5.0)

Genes assigned to this bin (10):
Misin03G139300, Misin04G150400, Misin05G099900, Misin05G277200, Misin06G054300, Misin06G268600, Misin07G325900, Misin13G093300, Misin18G159600, Misin19G154100

MapMan bin: Photosynthesis > CAM/C4 photosynthesis > phosphoenolpyruvate (PEP) carboxylase activity > PEP carboxylase
Identifier: 1.4.1.1
Parent bin: Photosynthesis > CAM/C4 photosynthesis > phosphoenolpyruvate (PEP) carboxylase activity
